Organism: Kluyvera genomosp. 2. Proteins placed by automatic annotation (unreviewed entries).

Member: diguanylate cyclase (EC 2.7.7.65). Genes: C8256_20430 (A0A2T2XXB6), C8256_01095 (A0A2T2Y856)
  2 GTP = 3',3'-c-di-GMP + 2 diphosphate [RHEA:24898]

Pathway: 3',5'-cyclic di-GMP biosynthesis (purine metabolism) in Kluyvera genomosp. 2.
